L-lysine biosynthesis via DAP pathway in Seongchinamella unica

Class: Amino-acid biosynthesis. Proteins placed by automatic annotation (unreviewed entries).

Sub-pathway: (S)-tetrahydrodipicolinate from L-aspartate
Step 1 of 4: aspartate kinase (EC 2.7.2.4). Genes: E2F43_00335 (A0A4R5LTN4)
  L-aspartate + ATP = 4-phospho-L-aspartate + ADP [RHEA:23776]
Step 2 of 4: aspartate-semialdehyde dehydrogenase (EC 1.2.1.11). Genes: asd (E2F43_09270, A0A4R5LS44)
  L-aspartate 4-semialdehyde + phosphate + NADP(+) = 4-phospho-L-aspartate + NADPH + H(+) [RHEA:24284]
Step 3 of 4: 4-hydroxy-tetrahydrodipicolinate synthase (EC 4.3.3.7). Genes: dapA (E2F43_00725, A0A4R5LTZ4)
  L-aspartate 4-semialdehyde + pyruvate = (2S,4S)-4-hydroxy-2,3,4,5-tetrahydrodipicolinate + H2O + H(+) [RHEA:34171]
Step 4 of 4: 4-hydroxy-tetrahydrodipicolinate reductase (EC 1.17.1.8). Genes: dapB (E2F43_02755, A0A4R5LUT1)
  (S)-2,3,4,5-tetrahydrodipicolinate + NAD(+) + H2O = (2S,4S)-4-hydroxy-2,3,4,5-tetrahydrodipicolinate + NADH + H(+) [RHEA:35323]
  (S)-2,3,4,5-tetrahydrodipicolinate + NADP(+) + H2O = (2S,4S)-4-hydroxy-2,3,4,5-tetrahydrodipicolinate + NADPH + H(+) [RHEA:35331]

Sub-pathway: LL-2,6-diaminopimelate from (S)-tetrahydrodipicolinate (succinylase route)
Step 1 of 3: 2,3,4,5-tetrahydropyridine-2,6-dicarboxylate N-succinyltransferase (EC 2.3.1.117). Genes: dapD (E2F43_00665, A0A4R5LTU0)
  (S)-2,3,4,5-tetrahydrodipicolinate + succinyl-CoA + H2O = (S)-2-succinylamino-6-oxoheptanedioate + CoA [RHEA:17325]
Step 3 of 3: succinyl-diaminopimelate desuccinylase (EC 3.5.1.18). Genes: dapE (E2F43_00670, A0A4R5LTV9)
  N-succinyl-(2S,6S)-2,6-diaminopimelate + H2O = (2S,6S)-2,6-diaminopimelate + succinate [RHEA:22608]

Sub-pathway: DL-2,6-diaminopimelate from LL-2,6-diaminopimelate
Step 1 of 1: diaminopimelate epimerase (EC 5.1.1.7). Genes: dapF (E2F43_03405, A0A4R5LV38)
  (2S,6S)-2,6-diaminopimelate = meso-2,6-diaminopimelate [RHEA:15393]

Sub-pathway: L-lysine from DL-2,6-diaminopimelate
Step 1 of 1: diaminopimelate decarboxylase (EC 4.1.1.20). Genes: lysA (E2F43_03400, A0A4R5LV43)
  meso-2,6-diaminopimelate + H(+) = L-lysine + CO2 [RHEA:15101]
